Clusters of the STRING functional association network
Organism: Streptomyces avermitilis
Each line gives the genes, then the name.

CrtV, crtI-2, CrtI, CrtE, CrtY, crtT, CrtU -> Carotenoid biosynthesis, and Methyltransferase domain
rho, greA, rho-2, nusB, KUN52504.1, nusG -> DNA-templated transcription, termination
KUN55563.1, KUN55564.1, GldA, PgsA5, KUN55566.1, HopE, HopD, HopC, HopB, HopA, KUN55574.1, KUN55575.1 -> Mixed, incl. Carotenoid biosynthetic process, and CDP-diacylglycerol-glycerol-3-phosphate 3-phosphatidyltransferase activity
HopE, HopD, HopC, HopB, HopA, KUN55574.1, KUN55575.1 -> Mixed, incl. Carotenoid biosynthetic process, and Lipid droplet
KUN55563.1, KUN55564.1, GldA, PgsA5, KUN55566.1 -> CDP-diacylglycerol-glycerol-3-phosphate 3-phosphatidyltransferase activity, and Iron-containing alcohol dehydrogenase
KUN47756.1, KUN47757.1, KUN47758.1, KUN47759.1, KUN47760.1, KUN47761.1, KUN47762.1 -> Mixed, incl. Protein of unknown function DUF6545, and FAD dependent oxidoreductase
PtlR, PtlH, PtlG, PtlF, PtlE, PtlD, PtlA, PtlI, PteE, PteD, FdxH, Cyp28, KUN50096.1, KUN50097.1 -> Biosynthesis of various secondary metabolites - part 1, and 3Fe-4S ferredoxin
PtlH, PtlG, PtlF, PtlE, PtlD -> Biosynthesis of various secondary metabolites - part 1
PteE, PteD, FdxH, Cyp28, KUN50096.1, KUN50097.1 -> 3Fe-4S ferredoxin, and Biosynthesis of various secondary metabolites - part 1
KUN55436.1, KUN55111.1, KUN55112.1, KUN54341.1, KUN54342.1, KUN54343.1, KUN54344.1, KUN54345.1, KUN54702.1, KUN54346.1, CrtI2 -> Mostly uncharacterized, incl. Methyltransferase type 12, and Geranylgeranyl reductase family
KUN54341.1, KUN54342.1, KUN54343.1, KUN54344.1, KUN54345.1, KUN54702.1 -> Mixed, incl. Methyltransferase type 12, and ABC-2 type transporter
KUN56144.1, prmC, prfA, ychF, pth, lepA -> Mixed, incl. Ribosome binding, and Telomere recombination
KUN57165.1, KUN56956.1, FdnI, KUN53823.1, KUN53824.1, KUN53826.1, KUN53963.1, KUN53964.1, KUN53827.1, KUN53828.1, def2, KUN53105.1, CobQ2, KUN53108.1, KUN53109.1 -> Mixed, incl. Domain of unknown function (DUF202), and Steroid biosynthetic process
KUN53826.1, KUN53963.1, KUN53964.1, KUN53827.1, KUN53828.1 -> Domain of unknown function (DUF202), and Steroid biosynthetic process
def2, KUN53105.1, CobQ2, KUN53108.1, KUN53109.1 -> Mixed, incl. Domain of unknown function DUF6777, and CobB/CobQ-like glutamine amidotransferase
PlsC1, KUN55100.1, TrxA4, ThiX1, KUN53376.1, GabP, KUN50942.1, KUN50814.1, KUN50830.1, KUN50831.1, KUN50233.1, KUN50236.1, glnR, KUN50238.1, KUN50240.1, KUN50241.1, KUN49997.1, KUN49106.1 -> Mixed, incl. Amino acid permease, and Transcription cis-regulatory region binding
KUN53376.1, GabP, KUN50942.1, KUN50814.1, KUN50233.1, KUN50236.1, glnR, KUN50238.1, KUN50240.1, KUN50241.1, KUN49106.1 -> Amino acid permease, and Transcription cis-regulatory region binding
KUN50236.1, glnR, KUN50238.1, KUN50240.1, KUN50241.1 -> Protein of unknown function DUF2993, and Transcription cis-regulatory region binding
PlsC1, KUN55100.1, TrxA4, ThiX1, KUN50830.1, KUN50831.1 -> Mixed, incl. Thioredoxin, and Flavin reductase like domain
DndA, KUN56184.1, KUN56185.1, KUN56186.1, KUN56187.1, KUN56645.1, KUN56959.1, SpoVK, KUN55146.1, KUN55147.1, KUN55148.1, SseC, KUN54816.1, KUN54140.1, rpoE_3-2, KUN54142.1, EmrE, KUN54144.1, KUN54146.1, KUN54147.1, csd, sufC, SufD, SufB, KUN54153.1, KUN54154.1, KUN54155.1, KUN54681.1, KUN54386.1, KUN54397.1, KUN54401.1, KUN53035.1, KUN51347.1, KUN51348.1, KUN51349.1, SseB, SseA, KUN50243.1, KUN50244.1 -> Mixed, incl. Iron-sulfur cluster assembly, and Cysteine metabolic process
SpoVK, KUN55146.1, KUN55147.1, KUN55148.1, KUN54816.1, KUN54140.1, rpoE_3-2, KUN54142.1, EmrE, KUN54144.1, KUN54146.1, KUN54147.1, csd, sufC, SufD, SufB, KUN54153.1, KUN54154.1, KUN54155.1, KUN54681.1, KUN54386.1, KUN54401.1, KUN53035.1 -> Mixed, incl. Iron-sulfur cluster assembly, and Aminotransferase class V domain
KUN54816.1, KUN54140.1, rpoE_3-2, KUN54142.1, EmrE, KUN54144.1, KUN54146.1, KUN54147.1, csd, sufC, SufD, SufB, KUN54153.1, KUN54154.1, KUN54155.1, KUN54681.1, KUN54386.1, KUN54401.1 -> Mixed, incl. Iron-sulfur cluster assembly, and Aminotransferase class V domain
KUN54816.1, KUN54146.1, KUN54147.1, csd, sufC, SufD, SufB, KUN54153.1, KUN54386.1, KUN54401.1 -> Iron-sulfur cluster assembly, and Cysteine desulfurase activity
KUN54147.1, csd, sufC, SufD, SufB -> SUF system FeS cluster assembly, SufBD, and Cysteine desulfurase
KUN54140.1, rpoE_3-2, KUN54142.1, EmrE, KUN54144.1 -> Mixed, incl. Small multidrug resistance protein, and DNA-directed RNA polymerase
ArgS1, trpS2, tyrS, ileS, map_1, hisS, thrS, pheT, pheS, lysS, metG, aspS, serS, argS, leuS, ValS, gltX, proS_1, serS_2, proS_2, trpS1 -> Aminoacyl-tRNA synthetase
SpoVK, KUN55146.1, KUN55147.1, KUN55148.1, KUN53035.1 -> Mixed, incl. MOSC, N-terminal beta barrel, and CbxX/CfxQ
DndA, KUN56184.1, KUN56185.1, KUN56186.1, KUN56187.1, KUN56645.1, KUN56959.1, SseC, KUN54397.1, KUN51347.1, KUN51348.1, KUN51349.1, SseB, SseA, KUN50243.1, KUN50244.1 -> Mixed, incl. Sulfurtransferase activity, and P-aminobenzoate N-oxygenase AurF
DndA, KUN56645.1, KUN56959.1, SseC, KUN51347.1, KUN51348.1, KUN51349.1, SseB, SseA, KUN50243.1, KUN50244.1 -> Sulfur relay system, and DoxX
DndA, KUN56645.1, KUN56959.1, SseC, KUN51349.1, SseB -> Sulfurtransferase TST/MPST-like, and [2Fe-2S] cluster assembly
ArgS1, ileS, hisS, thrS, pheT, pheS, lysS, metG, aspS, argS, leuS, ValS, gltX, proS_1, proS_2 -> tRNA aminoacylation for protein translation
KUN56184.1, KUN56185.1, KUN56186.1, KUN56187.1, KUN54397.1 -> P-aminobenzoate N-oxygenase AurF, and Cysteine desulfurase
Cyp7, FdxB, FprC, KUN54983.1, HcaC1, FprE, KUN54360.1, KUN54362.1, FhbB, nsrR, hcaD_2, hcaC, KUN53205.1, FhbA, KUN52188.1, NarK, AQJ43_28415, FdxA, hcaD_3, Cyp3, FprD, KUN50410.1, NirB, NirD, KUN50156.1 -> Mixed, incl. Reductase C-terminal, and Nitrogen metabolism
HcaC1, FprE, KUN54360.1, KUN54362.1, FhbB, nsrR, hcaD_2, hcaC, KUN53205.1, FhbA, KUN52188.1, NarK, AQJ43_28415, FprD, KUN50410.1, NirB, NirD, KUN50156.1 -> Mixed, incl. Rieske-like [2Fe-2S] domain, and Reductase C-terminal
HcaC1, FprE, KUN54360.1, KUN54362.1, FhbB, nsrR, hcaD_2, hcaC, KUN53205.1, FhbA, FprD, KUN50156.1 -> Mixed, incl. Reductase C-terminal, and Globin
HcaC1, FprE, hcaD_2, hcaC, KUN53205.1, FprD -> Reductase C-terminal, and Rieske-like [2Fe-2S] domain
KUN54360.1, KUN54362.1, FhbB, nsrR, FhbA, KUN50156.1 -> Mixed, incl. Globin, and BFD-like [2Fe-2S] binding domain
ileS, lysS, metG, leuS, gltX -> Methionyl/Leucyl tRNA synthetase, and lysine-tRNA ligase activity
KUN52188.1, NarK, AQJ43_28415, NirB, NirD -> Nitrite reductase activity, and Nitronate monooxygenase
Cyp7, FdxB, FprC, KUN54983.1, FdxA, hcaD_3, Cyp3 -> Mixed, incl. 3Fe-4S ferredoxin, and Reductase C-terminal
